Organism: Mimulus guttatus
Source: MguttatusCyc enzyme list, placed on PMN pathways by enzyme name (computationally predicted pathway/genome database)

Reactions in order:
1. ATP [in] + molybdate [out] + H2O [in] => ADP [in] + phosphate [in] + molybdate [in] + H+ [in] (EC 7.3.2.5; location: inner membrane (sensu Gram-negative Bacteria))
   enzyme: transport of molybdate, encoded by Migut.A00525, Migut.N01668, Migut.D00623
2. H+ + molybdopterin + ATP => adenylyl-molybdopterin + diphosphate (EC 2.7.7.75)
   enzyme: molybdopterin adenylyltransferase, encoded by Migut.N02410
3. adenylyl-molybdopterin + molybdate + H+ => MoO2-molybdopterin cofactor + AMP + H2O (EC 2.10.1.1)
   enzyme: molybdopterin molybdotransferase, encoded by Migut.N02410
   follows step 1

Genes (4): Migut.A00525, Migut.N01668, Migut.D00623, Migut.N02410

The pathway described above is: molybdenum cofactor biosynthesis

Identifier: PWY-8171
Synonyms: moco biosynthesis; molybdopterin biosynthesis
Pathway class: Molybdenum-Containing Cofactor Biosynthesis
Linked pathways: MoO2(OH)-molybdopterin cofactor -> bis(guanylyl molybdenum cofactor) biosynthesis -> guanylyl molybdenum cofactor biosynthesis -> cytidylyl molybdenum cofactor biosynthesis; molybdopterin -> molybdenum cofactor biosynthesis; MoO2-molybdopterin cofactor -> bis(guanylyl molybdenum cofactor) biosynthesis -> guanylyl molybdenum cofactor biosynthesis -> cytidylyl molybdenum cofactor biosynthesis; MoO2-molybdopterin cofactor -> bis(guanylyl molybdenum cofactor) biosynthesis -> cytidylyl molybdenum cofactor biosynthesis -> guanylyl molybdenum cofactor biosynthesis
Evidence in the reference record: experimental
